EMBL GEMs Legionella spiritensis Mt St Helens 9, a genome-scale metabolic model of Legionella spiritensis Mt St Helens 9: subsystems with one or two reactions
The model file names no subsystems; reactions are grouped by the subsystem or pathway that their identifiers have in BiGG, VMH, KEGG or MetaCyc, so a group may be only a fragment of its pathway.

- CoA + 3-Oxoadipyl-CoA => Acetyl-CoA + Succinyl-CoA in the cytosol. 3-oxoadipyl-CoA thiolase (EC 2.3.1.174), encoded by WP_058483371.1.
Subsystem: Benzoate degradation

- N-Acetyl-D-glucosamine 6-phosphate <=> N-Acetyl-D-glucosamine 1-phosphate in the cytosol. Phosphoacetylglucosamine mutase (EC 5.4.2.3), no gene assigned.
Subsystem: Aminosugars metabolism

- (S)-2-Acetolactate + H+ => CO2 + R Acetoin in the cytosol. Acetolactate decarboxylase (EC 4.1.1.5), encoded by WP_082642738.1.
Subsystem: Carbohydrate Metabolism

- CoA + H2O => 2 H+ + Pantetheine 4'-phosphate + Adenosine 3',5'-bisphosphate in the cytosol. Acyl Carrier Protein Synthase (EC 3.6.1.-), encoded by WP_082642818.1.
- D-4'-Phosphopantothenate + CTP + L-Cysteine => N-((R)-4-Phosphopantothenoyl)-L-cysteine + CDP + H+ + Phosphate in the cytosol. Phosphopantothenate-cysteine ligase (EC 6.3.2.5), encoded by WP_058484434.1.
Subsystem: Vitamins and Cofactor Biosynthesis

- ATP + CoA + Propionate (n-C3:0) => AMP + Propanoyl-CoA + Diphosphate in the cytosol. Acetyl-CoA synthase (propionate) (EC 6.2.1.17), encoded by WP_058484577.1.
- CoA + NAD+ + (S)-Methylmalonate semialdehyde => CO2 + NADH + Propanoyl-CoA in the cytosol. (S)-Methylmalonate semialdehyde:NAD+ oxidoreductase (CoA-propanoylating) (EC 1.2.1.27), encoded by WP_058483990.1.
Subsystem: Propanoate metabolism

- 5-amino-1-(5-phospho-D-ribosyl)imidazole + CO2 <=> 5-amino-1-(5-phospho-D-ribosyl)imidazole-4-carboxylate + H+ in the cytosol. Phosphoribosylaminoimidazole carboxylase (EC 4.1.1.21), encoded by WP_058482563.1 and WP_058482564.1.
Subsystem: IMP Biosynthesis

- L-Alanine + H2O + NAD+ => H+ + NADH + Ammonium + Pyruvate in the cytosol. L-alanine dehydrogenase (EC 1.4.1.1), encoded by WP_058482988.1.
Subsystem: Amino Acid Metabolism

- 2-Oxoglutarate + D-Alanine <=> D-Glutamate + Pyruvate in the cytosol. D-alanine transaminase (EC 2.6.1.21), encoded by WP_058483559.1.
Subsystem: Stickland Reaction

- Formaldehyde + H2O + NAD+ => Formate + 2 H+ + NADH in the cytosol. Aldehyde dehydrogenase  formaldehyde  NAD (EC 1.2.1.46), encoded by WP_058482682.1 or WP_058484300.1.
Subsystem: Redox Metabolism

- Allantoin [extracellular space] + H+ [extracellular space] <=> Allantoin [cytosol] + H+ [cytosol]. Allantoin transport in via proton symport, no gene assigned.
Subsystem: Purine metabolism

- ATP [cytosol] + H2O [cytosol] + L-Arginine [extracellular space] => ADP [cytosol] + L-Arginine [cytosol] + H+ [cytosol] + Phosphate [cytosol]. L-arginine transport via ABC system (EC 3.6.3.21), encoded by WP_058483153.1 and WP_058484451.1 and WP_058484504.1.
Subsystem: ATP-driven transport

- Betaine aldehyde + H2O + NADP+ => Glycine betaine + 2 H+ + NADPH in the cytosol. Betaine-aldehyde dehydrogenase (EC 1.2.1.8), no gene assigned.
- H2O + Choline sulfate => Choline + H+ + Sulfate in the cytosol. CHOLINE-SULFATASE-RXN (EC 3.1.6.6), encoded by WP_058483103.1.
Subsystem: Alternate Carbon and Nitrogen source, Amines and Polyamines Metabolism

- Choline + NAD+ => Betaine aldehyde + H+ + NADH in the cytosol. Choline dehydrogenase (EC 1.1.1.1), encoded by WP_058483687.1 or WP_058484672.1.
- L-Alanine + Reduced glutathione => Cys-Gly + 5 L Glutamyl L alanine in the cytosol. G glutamyltransferase (EC 2.3.2.2), encoded by WP_082642730.1.
Subsystem: Other Amino Acid Metabolism

- Choline + FAD => Betaine aldehyde + FADH2 in the cytosol. Choline dehydrogenase  FAD dependent (EC 1.1.99.1), encoded by WP_058484672.1.
Subsystem: Other function

- CMP + CTP <=> 2 CDP in the cytosol. Adenylate kinase, encoded by WP_058483400.1.
- CTP + DCMP <=> CDP + DCDP in the cytosol. Adenylate kinase, encoded by WP_058483400.1.
Subsystem: Nucleotides

- CoA + 2 H2O + 1,2-Dihydroxy-1,2-dihydrophenylacetyl-CoA => (3S)-3-Hydroxyadipyl-CoA + Acetyl-CoA + H+ + H2 in the cytosol. 1,2-Dihydroxy-1,2-dihydrophenylacetyl-CoA Hydratase/Isomerase/Ketothiolase complex, no gene assigned.
Subsystem: Phenylacetyl-CoA pathway

- H+ + NADH + 6,7-Dihydrobiopterin => NAD+ + Tetrahydrobiopterin in the cytosol. 6,7-dihydropteridine reductase (EC 1.5.1.34), no gene assigned.
Subsystem: Tetrahydrobiopterin

- Farnesyl diphosphate + 7 Isopentenyl diphosphate => 7 Diphosphate + All trans Decaprenyl diphosphate in the cytosol. Decaprenyl synthase (EC 2.5.1.91), encoded by WP_058482249.1.
- Isopentenyl diphosphate + All trans Decaprenyl diphosphate => Diphosphate + Undecaprenyl diphosphate in the cytosol. Undecaprenyl-diphosphate synthase, encoded by WP_058482249.1.
Subsystem: Polyprenyl Metabolism

- ATP + 9 CoA + 8 FAD + 8 H2O + 8 NAD+ + Octadecanoate (n-C18:0) => 9 Acetyl-CoA + AMP + 8 FADH2 + 8 H+ + 8 NADH + Diphosphate in the cytosol. Fatty acid oxidation (octadecanoate), no gene assigned.
Subsystem: Fatty Acid Metabolism

- Formate + NAD+ => CO2 + NADH in the cytosol. Formate dehydrogenase (EC 1.2.1.2), encoded by WP_058482543.1.
Subsystem: Methane metabolism

- NADP+ + Reduced ferredoxin <=> H+ + NADPH + Oxidized ferredoxin in the cytosol. FRDO (EC 1.18.1.2), encoded by WP_058482962.1 and WP_058482963.1.
Subsystem: Respiratory chain

- FAD + Glycerol 3-phosphate => Dihydroxyacetone phosphate + FADH2 in the cytosol. Glycerol-3-phosphate dehydrogenase (FAD) (EC 1.1.99.5), encoded by WP_058483402.1.
- Myo-Inositol + NAD+ => H+ + NADH + 2-Inosose in the cytosol. Inositol 2-dehydrogenase (EC 1.1.1.18), encoded by WP_058483646.1 or WP_058483792.1.
Subsystem: Central Metabolism

- 5 L Glutamyl L alanine => L-Alanine + 5-Oxoproline in the cytosol. GGLUCT2, no gene assigned.
Subsystem: Membrane Metabolism

- H2O + Tryptophanyl-beta-D-glucuronide => D-Glucuronate + H+ + L-Tryptophan in the cytosol. Beta-glucuronidase (tryptophanyl), no gene assigned.
- L-Tryptophan + UDP-D-glucuronate <=> UDP + Tryptophanyl-beta-D-glucuronide in the cytosol. Glucuronosyltransferase (tryptophanyl), no gene assigned.
Subsystem: Galactose metabolism

- Glyoxylate + H2O + NAD+ => 2 H+ + NADH + Oxalate in the cytosol. Glyoxylate oxidase, encoded by WP_058484300.1.
- Glyoxylate + H2O + O2 => H+ + Hydrogen peroxide + Oxalate in the cytosol. Glyoxylate dehydrogenase (EC 1.2.3.5), encoded by WP_058483304.1.
Subsystem: Glyoxylate and dicarboxylate metabolism

- D-Glyceraldehyde + H2O + NAD+ => (R)-Glycerate + 2 H+ + NADH in the cytosol. D-Glyceraldehyde dehydrogenase (EC 1.2.1.3), encoded by WP_058484300.1.
Subsystem: Glycerolipid metabolism

- (R)-S-Lactoylglutathione <=> Reduced glutathione + Methylglyoxal in the cytosol. Glyoxalase I; Ni-dependent (EC 4.4.1.5), encoded by WP_058484629.1.
Subsystem: Calvin cycle/Pentose phosphate pathway

- Hydroxymethylglutaryl CoA => Acetoacetate + Acetyl-CoA in the cytosol. Hydroxymethylglutaryl-CoA lyase (EC 4.1.3.4), encoded by WP_058484573.1.
Subsystem: Terpenoid backbone biosynthesis

- Acetyl-CoA + 20 H+ + 7 Malonyl-CoA + 14 NADPH => 7 CO2 + 8 CoA + 6 H2O + Hexadecanoate (n-C16:0) + 14 NADP+ in the cytosol. B-ketoacyl synthetase (palmitate, n-C16:0) (EC 2.3.1.85), encoded by WP_058481996.1 and WP_058483698.1.
Subsystem: Fatty acid elongation

- D-Glucose 6-phosphate => 1D-myo-Inositol 1-phosphate in the cytosol. Myo Inositol 1 phosphate synthase (EC 5.5.1.4), no gene assigned.
Subsystem: Inositol phosphate metabolism

- CoA + NAD+ + Propanal <=> H+ + NADH + Propanoyl-CoA in the cytosol. Methylmalonate-semialdehyde dehydrogenase (propanol) (EC 1.2.1.87), encoded by WP_058483990.1.
Subsystem: 1 2 Propanediol Catabolism

- CoA + Malonate semialdehyde + NAD+ => Acetyl-CoA + CO2 + NADH in the cytosol. Methylmalonate-semialdehyde dehydrogenase (malonic semialdehyde) (EC 1.2.1.27), encoded by WP_058483990.1.
Subsystem: Inositol Metabolism

- H+ + Nicotinate + 5-Phospho-alpha-D-ribose 1-diphosphate => Nicotinate D-ribonucleotide + Diphosphate in the cytosol. NAPRTase (EC 2.4.2.11), encoded by WP_058484459.1.
Subsystem: Nicotinate and nicotinamide metabolism

- H+ + Ammonia <=> Ammonium in the cytosol. Ammomnium proton dissociation, spontaneous (no gene).
Subsystem: Other

- ATP + H2O => ADP + H+ + Phosphate in the cytosol. Nucleoside-triphosphatase (ATP) (EC 3.6.4.9), encoded by WP_058482695.1 or WP_058482843.1 or WP_058484083.1.
- ATP + H2O => ADP + H+ + Phosphate in the cytosol. ATP maintenance requirement (EC 3.6.1.15, 3.6.1.3, 3.6.1.5), spontaneous (no gene).
Subsystem: Biomass and maintenance functions

- Nitrate + Reduced thioredoxin => H2O + Nitrite + Oxidized thioredoxin in the cytosol. NTRARz, encoded by WP_058482007.1.
Subsystem: Nitrite metabolism

- 2-Oxobutanoate + CoA + NAD+ => CO2 + NADH + Propanoyl-CoA in the cytosol. 2-Oxobutanoate dehydrogenase, cytosolic, encoded by WP_058483451.1 and WP_058484139.1 and WP_058484140.1 and WP_058484141.1.
Subsystem: Glycine, serine and threonine metabolism

- ATP + 2 H2O + 5-Oxoproline => ADP + L-Glutamate + H+ + Phosphate in the cytosol. 5-Oxoproline amidohydrolase (ATP-hydrolysing) (ir) (EC 3.5.2.9), encoded by WP_058484458.1.
Subsystem: Glutathione metabolism

- H+ + Pyruvate + Lipoamide => CO2 + S-Acetyldihydrolipoamide in the cytosol. Pyruvate dehydrogenase (lipoamide) (EC 1.2.4.1), encoded by WP_058484204.1 or (WP_058482607.1 and WP_058484141.1).
- CoA + S-Acetyldihydrolipoamide <=> Acetyl-CoA + Dihydrolipoamide in the cytosol. Pyruvate dehydrogenase (dihydrolipoamide) reversible (EC 2.3.1.12), encoded by WP_058484205.1 or WP_058484817.1.
Subsystem: Gluconeogenesis

- H2 + O2 + Phenylacetyl-CoA => 1,2-Dihydroxy-1,2-dihydrophenylacetyl-CoA in the cytosol. Phenylacetyl-CoA oxygenase/reductase, no gene assigned.
Subsystem: Phenylalanine metabolism

- O2 + L-Phenylalanine + Tetrahydrobiopterin => H2O + L-Tyrosine + 6,7-Dihydrobiopterin in the cytosol. L-Phenylalanine,tetrahydrobiopterin:oxygen oxidoreductase (4-hydroxylating) Phenylalanine, tyrosine and tryptophan biosynthesis EC:1.14.16.1, encoded by WP_058482117.1.
Subsystem: Homogentisate Pathway

- ATP + Diphosphate => ADP + Inorganic triphosphate in the cytosol. Polyphosphate kinase, encoded by WP_058482707.1.
Subsystem: Respiration

- ATP + 2-(Formamido)-N1-(5-phospho-D-ribosyl)acetamidine => ADP + 5-amino-1-(5-phospho-D-ribosyl)imidazole + H+ + Phosphate in the cytosol. Phosphoribosylaminoimidazole synthetase (EC 6.3.3.1), encoded by WP_058482557.1.
Subsystem: Nucleotides and nucleic acids

- O2 + Pyridoxine => Hydrogen peroxide + Pyridoxal in the cytosol. Pyridoxine oxidase (EC 1.4.3.5), encoded by WP_058482998.1 or WP_058483300.1.
Subsystem: Vitamin B6 metabolism

- 2 Hydrogen peroxide + Pyridoxamine => 2 H2O + Ammonium + 0.5 O2 + Pyridoxal in the cytosol. Pyridoxal oxidase (EC 1.4.3.5), encoded by WP_058482998.1.
Subsystem: Pyridoxine Metabolism

- D-Fructose 6-phosphate + UDPglucose => H+ + Sucrose 6-phosphate + UDP in the cytosol. Sucrose phosphate synthase (EC 2.4.1.14), encoded by WP_058484219.1.
Subsystem: Glycogen and sucrose metabolism

- Hydrogen peroxide + Reduced thioredoxin => 2 H2O + Oxidized thioredoxin in the cytosol. Hydrogen peroxide reductase (thioredoxin) (EC 1.11.1.16), encoded by (WP_058481959.1 and WP_058482040.1) or (WP_058481959.1 and WP_058483401.1).
Subsystem: Cofactor and Prosthetic Group Metabolism

- 2-Oxoglutarate + L-Tryptophan <=> L-Glutamate + Indolepyruvate in the cytosol. Tryptophan transaminase (EC 2.6.1.27), encoded by WP_058482507.1.
Subsystem: Tryptophan metabolism

- 2 Reduced glutathione + Thiosulfate <=> Oxidized glutathione + Hydrogen sulfide + Sulfite in the cytosol. Thiosulfate Reductase (EC 2.8.1.3), no gene assigned.
Subsystem: Sulfur metabolism